Pathway: Steroid degradation - Legionella cherrii
KEGG pathway lcj00984
Organism: Legionella cherrii (Prokaryotes > Bacteria > other Gammaproteobacteria > Legionella)
Projected from a reference pathway through KEGG orthologs, so not all of it need apply to this organism.
Class: Metabolism > Xenobiotics biodegradation and metabolism

[Reactions]
Testosterone => Androstenedione. Testosterone + NAD+ <=> Androstenedione + NADH + H+ (R01836, EC 1.1.1.51). Catalysed by 3(or 17)beta-hydroxysteroid dehydrogenase: phaB_1 (NCTC11976_00397).
Testosterone => Androstenedione. Testosterone + NADP+ <=> Androstenedione + NADPH + H+ (R01838, EC 1.1.1.51). Catalysed by 3(or 17)beta-hydroxysteroid dehydrogenase: phaB_1.
Epiandrosterone => 5alpha-Androstane-3,17-dione. Epiandrosterone + NAD+ <=> 5alpha-Androstane-3,17-dione + NADH + H+ (R09956, EC 1.1.1.51). Catalysed by 3(or 17)beta-hydroxysteroid dehydrogenase: phaB_1.
Dehydroepiandrosterone => 5-Androstene-3,17-dione. Dehydroepiandrosterone + NAD+ <=> 5-Androstene-3,17-dione + NADH + H+ (R09957, EC 1.1.1.51). Catalysed by 3(or 17)beta-hydroxysteroid dehydrogenase: phaB_1.
